Organism: Rattus norvegicus (translated from human by orthology)
Modification: phosphorylation

Substrates and sites (the sources may list a subunit or partner of the modifying enzyme):
1. Fyn: Tyr420 [REACH, SIGNOR; PMID 11983687, 22840751]
2. Grin2b: Tyr1472 [REACH, SIGNOR; PMID 20427654, 24012328, 26391783, 27127657, 27457929, 29671352]

Enzyme: Ptpn5